Organism: Fukomys damarensis. Proteins placed by automatic annotation (unreviewed entries).

Member: NAD(P)H oxidase (H2O2-forming) (EC 1.6.3.1). Genes: H920_08847 (A0A091DF88)
  NADPH + O2 + H(+) = H2O2 + NADP(+) [RHEA:11260]
  NADH + O2 + H(+) = H2O2 + NAD(+) [RHEA:11264]
Member: NAD(P)H oxidase (H2O2-forming) (EC 1.6.3.1). Genes: H920_08844 (A0A091DC63)
  NADH + O2 + H(+) = H2O2 + NAD(+) [RHEA:11264]
  NADPH + O2 + H(+) = H2O2 + NADP(+) [RHEA:11260]
Member: iodide peroxidase (EC 1.11.1.8). Genes: H920_04684 (A0A091DP48)
  2 [thyroglobulin]-3,5-diiodo-L-tyrosine + H2O2 = [thyroglobulin]-L-thyroxine + [thyroglobulin]-dehydroalanine + 2 H2O [RHEA:48964]
  [thyroglobulin]-3-iodo-L-tyrosine + iodide + H2O2 + H(+) = [thyroglobulin]-3,5-diiodo-L-tyrosine + 2 H2O [RHEA:48960]
  [thyroglobulin]-L-tyrosine + iodide + H2O2 + H(+) = [thyroglobulin]-3-iodo-L-tyrosine + 2 H2O [RHEA:48956]
  2 iodide + H2O2 + 2 H(+) = diiodine + 2 H2O [RHEA:23336]
  [thyroglobulin]-3-iodo-L-tyrosine + [thyroglobulin]-3,5-diiodo-L-tyrosine + H2O2 = [thyroglobulin]-3,3',5-triiodo-L-thyronine + [thyroglobulin]-dehydroalanine + 2 H2O [RHEA:48968]

Pathway: thyroid hormone biosynthesis (hormone biosynthesis) in Fukomys damarensis.
